A KEGG organism pathway
Organism: Buteo buteo (common buzzard) (Eukaryotes > Animals > Birds > Accipitriformes)
Genes are placed on KEGG's reference pathway by orthology. The organism may not use every step.
Only part of this genome's gene assignments is listed here.

Interactions and regulation (reference wiring, genes placed by orthology)
- GNAS activates ADCY1 group (ADCY1, ADCY2, ADCY3, ADCY5, ADCY6, ADCY7, ADCY8, ADCY9).
- WNT2B group (WNT2B, WNT2, WNT4, WNT5B, WNT5A, WNT6, WNT7B, WNT7A, WNT10A, WNT11, WNT16, WNT1, 142033929 [WNT4], 142043042 [WNT11]) activates FZD2 group (FZD2, FZD3, FZD4, FZD5, FZD8, FZD6, FZD7, FZD1, FZD9, FZD10) by phosphorylation.
- FZD2 group activates GNAO1/142027323 [GNAQ] by phosphorylation.
- GNAO1/142027323 [GNAQ] activates DVL1/DVL3 by phosphorylation.
- DVL1/DVL3 inhibits GSK3B.
- GSK3B inhibits CTNNB1 by phosphorylation.
- CTNNB1 activates TCF7/TCF7L2/LEF1.
- TCF7/TCF7L2/LEF1 induces expression of MITF.
- PRKACB/142029950 [PKA] activates the complex of EP300/CREBBP + CREB1 group (CREB1, CREB3, CREB3L1, CREB3L3, CREB3L4, CREB3L2) by phosphorylation.
- The complex of EP300/CREBBP + CREB1 group induces expression of MITF.
- KITLG activates KIT.
- KIT activates HRAS/KRAS/NRAS.
- HRAS/KRAS/NRAS activates RAF1.
- RAF1 activates MAP2K1/MAP2K2 by phosphorylation.
- MAP2K1/MAP2K2 activates MAPK1 by phosphorylation.
- MAPK1 activates MITF by phosphorylation.
- MITF induces expression of TYR, TYRP1 and DCT.
- GNAO1 group (GNAO1, GNAI1, GNAI2, GNAI3) activates PLCB1 group (PLCB1, PLCB4, PLCB2, PLCB3).
- PLCB1 group is linked to CALM3 group (CALM3, CALM1, CALM2, CALML4, 142030520 [CALM]) via Calcium cation.
- PLCB1 group is linked to PRKCA/PRKCB via Diacylglycerol.
- CALM3 group activates CAMK2G group (CAMK2G, CAMK2D, CAMK2B, CAMK2A).
- PRKCA/PRKCB acts indirectly on PRKACB/142029950 [PKA].
- PRKCB activates TYR by phosphorylation.

Genes
- WNT2B (142043718): wingless-type MMTV integration site family, member 2 [K00182]
- WNT2 (142045501): wingless-type MMTV integration site family, member 2 [K00182]
- WNT4 (142031001): wingless-type MMTV integration site family, member 4 [K00408]
- 142033929: wingless-type MMTV integration site family, member 4 [K00408]
- WNT5B (142041893): wingless-type MMTV integration site family, member 5 [K00444]
- WNT5A (142042546): wingless-type MMTV integration site family, member 5 [K00444]
- WNT6 (142031659): wingless-type MMTV integration site family, member 6 [K00445]
- TYR (142041536): tyrosinase isoform X1 [K00505; EC 1.14.18.1]
- TYRP1 (142026565): 5,6-dihydroxyindole-2-carboxylic acid oxidase [K00506; EC 1.14.18.-]
- WNT7B (142042172): wingless-type MMTV integration site family, member 7 [K00572]
- WNT7A (142042539): wingless-type MMTV integration site family, member 7 [K00572]
- WNT10A (142031658): wingless-type MMTV integration site family, member 10 [K01357]
- WNT11 (142041423): wingless-type MMTV integration site family, member 11 [K01384]
- 142043042: wingless-type MMTV integration site family, member 11 [K01384]
- WNT16 (142030562): wingless-type MMTV integration site family, member 16 [K01558]
- DCT (142039404): L-dopachrome tautomerase [K01827; EC 5.3.3.12]
- CTNNB1 (142043874): catenin beta 1 [K02105]
- CALM3 (142026541): calmodulin [K02183]
- 142030520: calmodulin [K02183]
- CALM1 (142032004): calmodulin [K02183]
- CALM2 (142037991): calmodulin [K02183]
- CALML4 (142038452): calmodulin [K02183]
- FZD2 (142034623): frizzled 2 [K02235]
- FZD3 (142040729): frizzled 3 [K02329]
- DVL1 (142030846): segment polarity protein dishevelled [K02353]
- DVL3 (142032651): segment polarity protein dishevelled [K02353]
- FZD4 (142041378): frizzled 4 [K02354]
- FZD5 (142031187): frizzled 5/8 [K02375]
- FZD8 (142039398): frizzled 5/8 [K02375]
- FZD6 (142029234): frizzled 6 [K02376]
- FZD7 (142031174): frizzled 1/7 [K02432]
- FZD1 (142040787): frizzled 1/7 [K02432]
- TCF7 (142044409): transcription factor 7 [K02620]
- PRKCA (142038668): protein kinase C alpha type isoform X1 [K02677; EC 2.7.11.13]
- HRAS (142040231): GTPase HRas [K02833]
- FZD9 (142032945): frizzled 9/10 [K02842]
- FZD10 (142036439): frizzled 9/10 [K02842]
- GSK3B (142033878): glycogen synthase kinase 3 beta [K03083; EC 2.7.11.26]
- WNT1 (142040982): wingless-type MMTV integration site family, member 1 [K03209]
- 142029950: protein kinase A [K04345; EC 2.7.11.11]
- PRKACB (142036105): protein kinase A [K04345; EC 2.7.11.11]
- RAF1 (142042785): RAF proto-oncogene serine/threonine-protein kinase isoform X1 [K04366; EC 2.7.11.1]
- MAP2K1 (142038822): dual specificity mitogen-activated protein kinase kinase 1 isoform X1 [K04368; EC 2.7.12.2]
- MAP2K2 (142035723): dual specificity mitogen-activated protein kinase kinase 2 isoform X1 [K04369; EC 2.7.12.2]
- MAPK1 (142037300): mitogen-activated protein kinase 1 [K04371; EC 2.7.11.24]
- TCF7L2 (142030357): transcription factor 7-like 2 [K04491]
- LEF1 (142036591): lymphoid enhancer-binding factor 1 [K04492]
- EP300 (142041979): histone acetyltransferase p300 [K04498; EC 2.3.1.48]
- CREBBP (142045690): CREB-binding protein isoform X1 [K04498; EC 2.3.1.48]
- CAMK2G (142030145): calcium/calmodulin-dependent protein kinase (CaM kinase) II [K04515; EC 2.7.11.17]
- CAMK2D (142035641): calcium/calmodulin-dependent protein kinase (CaM kinase) II [K04515; EC 2.7.11.17]
- CAMK2B (142038368): calcium/calmodulin-dependent protein kinase (CaM kinase) II [K04515; EC 2.7.11.17]
- CAMK2A (142044492): calcium/calmodulin-dependent protein kinase (CaM kinase) II [K04515; EC 2.7.11.17]
- GNAO1 (142036774): guanine nucleotide-binding protein G(o) subunit alpha isoform X1 [K04534]
- GNAI1 (142029763): guanine nucleotide-binding protein G(i) subunit alpha [K04630]
- GNAI2 (142042591): guanine nucleotide-binding protein G(i) subunit alpha [K04630]
- GNAI3 (142043943): guanine nucleotide-binding protein G(i) subunit alpha [K04630]
- GNAS (142026808): guanine nucleotide-binding protein G(s) subunit alpha [K04632]
- 142027323: guanine nucleotide-binding protein G(q) subunit alpha [K04634]
- KIT (142030208): proto-oncogene tyrosine-protein kinase Kit [K05091; EC 2.7.10.1]
- POMC (142041147): proopiomelanocortin [K05228]
- KITLG (142044919): KIT ligand [K05461]
- PLCB1 (142034356): phosphatidylinositol phospholipase C, beta [K05858; EC 3.1.4.11]
- PLCB4 (142034357): phosphatidylinositol phospholipase C, beta [K05858; EC 3.1.4.11]
- PLCB2 (142040506): phosphatidylinositol phospholipase C, beta [K05858; EC 3.1.4.11]
- PLCB3 (142045706): phosphatidylinositol phospholipase C, beta [K05858; EC 3.1.4.11]
- CREB1 (142031189): cyclic AMP-responsive element-binding protein 1 [K05870]
- KRAS (142042037): GTPase KRas isoform X1 [K07827]
- NRAS (142043691): GTPase NRas isoform X1 [K07828]
- ADCY1 (142042326): adenylate cyclase 1 [K08041; EC 4.6.1.1]
- ADCY2 (142042503): adenylate cyclase 2 [K08042; EC 4.6.1.1]
- ADCY3 (142040731): adenylate cyclase 3 [K08043; EC 4.6.1.1]
- ADCY5 (142031408): adenylate cyclase 5 [K08045; EC 4.6.1.1]
- ADCY6 (142040986): adenylate cyclase 6 [K08046; EC 4.6.1.1]
- ADCY7 (142036717): adenylate cyclase 7 [K08047; EC 4.6.1.1]
- ADCY8 (142029314): adenylate cyclase 8 [K08048; EC 4.6.1.1]
- ADCY9 (142045574): adenylate cyclase 9 [K08049; EC 4.6.1.1]
- CREB3 (142026983): cyclic AMP-responsive element-binding protein 3 [K09048]
- CREB3L1 (142032282): cyclic AMP-responsive element-binding protein 3 [K09048]
- CREB3L3 (142035721): cyclic AMP-responsive element-binding protein 3 [K09048]
- CREB3L4 (142036989): cyclic AMP-responsive element-binding protein 3 [K09048]
- CREB3L2 (142042196): cyclic AMP-responsive element-binding protein 3 [K09048]
- MITF (142042851): microphthalmia-associated transcription factor [K09455]
- EDN1 (142042513): endothelin-1 [K16366]
- PRKCB (142045152): protein kinase C beta type isoform X1 [K19662; EC 2.7.11.13]

This pathway is Melanogenesis - Buteo buteo (common buzzard).
KEGG pathway bbut04916
Class: Organismal Systems > Endocrine system

Cutaneous melanin pigment plays a critical role in camouflage, mimicry, social communication, and protection against harmful effects of solar radiation. Melanogenesis is under complex regulatory control by multiple agents. The most important positive regulator of melanogenesis is the MC1 receptor with its ligands melanocortic peptides. MC1R activates the cyclic AMP (cAMP) response-element binding protein (CREB). Increased expression of MITF and its activation by phosphorylation (P) stimulate the transcription of tyrosinase (TYR), tyrosinase-related protein 1 (TYRP1), and dopachrome tautomerase (DCT), which produce melanin. Melanin synthesis takes place within specialized intracellular organelles named melanosomes. Melanin-containing melanosomes then move from the perinuclear region to the dendrite tips and are transferred to keratinocytes by a still not well-characterized mechanism.
